CMP-3-deoxy-D-manno-octulosonate biosynthesis in Magnetospirillum molischianum DSM 120

Class: Nucleotide-sugar biosynthesis. Proteins placed by automatic annotation (unreviewed entries).

Sub-pathway: CMP-3-deoxy-D-manno-octulosonate from 3-deoxy-D-manno-octulosonate and CTP
Step 1 of 1: 3-deoxy-manno-octulosonate cytidylyltransferase (EC 2.7.7.38). Genes: kdsB (PHAMO_280197, H8FTH5)
  3-deoxy-alpha-D-manno-oct-2-ulosonate + CTP = CMP-3-deoxy-beta-D-manno-octulosonate + diphosphate [RHEA:23448]
